Organism: Podarcis muralis. Proteins placed by automatic annotation (unreviewed entries).

Member: sphingomyelin phosphodiesterase (EC 3.1.4.12). Genes: SMPD3 (A0A670INE3)
  a sphingomyelin + H2O = phosphocholine + an N-acylsphing-4-enine + H(+) [RHEA:19253]
  an N-(acyl)-sphingosylphosphocholine + H2O = an N-acyl-sphingoid base + phosphocholine + H(+) [RHEA:45300]
  1-hexadecanoyl-sn-glycero-3-phosphocholine + H2O = 1-hexadecanoyl-sn-glycerol + phosphocholine + H(+) [RHEA:41119]
  1-O-octadecyl-sn-glycero-3-phosphocholine + H2O = 1-O-octadecyl-sn-glycerol + phosphocholine + H(+) [RHEA:39923]
  a sphingosylphosphocholine + H2O = a sphingoid base + phosphocholine + H(+) [RHEA:45296]
  N-(hexadecanoyl)-sphing-4-enine-1-phosphocholine + H2O = N-hexadecanoylsphing-4-enine + phosphocholine + H(+) [RHEA:45644]
  N-(15Z-tetracosenoyl)sphing-4-enine-1-phosphocholine + H2O = N-(15Z-tetracosenoyl)-sphing-4-enine + phosphocholine + H(+) [RHEA:45320]
  N-(tetracosanoyl)-sphing-4-enine-1-phosphocholine + H2O = N-tetracosanoyl-sphing-4-enine + phosphocholine + H(+) [RHEA:45324]
Member: ceramidase (EC 3.5.1.23). Genes: CAPN5 (A0A670HPR5), ACER2 (A0A670K7S7), ACER1 (A0A670KG11)
  an N-acylsphing-4-enine + H2O = sphing-4-enine + a fatty acid [RHEA:20856]
  N-(9Z-octadecenoyl)-sphing-4-enine + H2O = sphing-4-enine + (9Z)-octadecenoate [RHEA:41299]
  an N-acylsphinganine + H2O = sphinganine + a fatty acid [RHEA:33551]
Member. Genes: CERS5 (A0A670I0H1), LOC114584561 (A0A670J6I7), CERS6 (A0A670JIC3), CERS2 (A0A670K7X4), CERS4 (A0A670KBB0)
  sphinganine + octadecanoyl-CoA = N-(octadecanoyl)-sphinganine + CoA + H(+) [RHEA:36547]
Member. Genes: UGCG (A0A670JM61)
  N-(9Z-octadecenoyl)-sphing-4-enine + UDP-alpha-D-xylose = beta-D-xylosyl-(1<->1')-N-(9Z-octadecenoyl)-sphing-4-enine + UDP + H(+) [RHEA:70247]
  UDP-alpha-D-xylose + an N-acylsphing-4-enine = a beta-D-xylosyl-(1<->1')-N-acylsphing-4-enine + UDP + H(+) [RHEA:70243]
Other members. Genes: SPTSSA (A0A670I2T6), SPTSSB (A0A670I364)

Pathway: sphingolipid metabolism (lipid metabolism) in Podarcis muralis.
